Path2Models BMID000000141402: Pentose phosphate pathway
Organism: Burkholderia sp. (strain 383)
29 reactions and 54 genes.
The model assigns no subsystems; reactions are grouped by the KEGG pathway of their KEGG reaction, so a group may be only a fragment of its pathway. Arrows are two-way because the pipeline did not curate directions.

1. D-fructose-1,6-bisphosphate D-glyceraldehyde-3-phosphate-lyase (glycerone-phosphate-forming) (MNXR2184_i), EC 4.1.2.13
   D-fructofuranose 1,6-bisphosphate(4-) <=> D-glyceraldehyde 3-phosphate + glycerone phosphate  (intracellular)
   Genes: Bcep18194_A5957 or Bcep18194_B0565 or Bcep18194_C6861 or MetaCyc_GHLS_4558_MONOMER or MetaCyc_GHLS_1329_MONOMER or MetaCyc_GHLS_2966_MONOMER or MetaCyc_GHLS_3983_MONOMER or MetaCyc_GHLS_2844_MONOMER or MetaCyc_GHLS_6945_MONOMER

2. 2-dehydro-3-deoxy-D-gluconate-6-phosphate D-glyceraldehyde-3-phosphate-lyase (MNXR1488_i), EC 4.1.2.-, 4.1.2.14
   pyruvate + D-glyceraldehyde 3-phosphate <=> 2-dehydro-3-deoxy-6-phosphonato-D-gluconate(3-)  (intracellular)
   Genes: Bcep18194_A3747 or MetaCyc_GHLS_588_MONOMER

3. ATP:2-dehydro-3-deoxy-D-gluconate 6-phosphotransferase (MNXR1485_i), EC 2.7.1.45
   H(+) + 2-dehydro-3-deoxy-6-phosphonato-D-gluconate(3-) + ADP <=> ATP + 2-dehydro-3-deoxy-D-gluconate  (intracellular)
   Genes: Bcep18194_A5029 or MetaCyc_GHLS_1892_MONOMER

4. 6-Phospho-D-gluconate hydro-lyase(2-dehydro-3-deoxy-6-phospho-D-gluconate-forming) (MNXR1874_i), EC 4.2.1.12
   H2O + 2-dehydro-3-deoxy-6-phosphonato-D-gluconate(3-) <=> 6-phosphonatooxy-D-gluconate  (intracellular)
   Genes: Bcep18194_A3746 or MetaCyc_GHLS_587_MONOMER

5. 6-phospho-D-gluconate:NADP+ 2-oxidoreductase (decarboxylating) (MNXR2793_i), EC 1.1.1.-, 1.1.1.44
   CO(2) + D-ribulose 5-phosphate(2-) + NADPH <=> 6-phosphonatooxy-D-gluconate + NADP(+)  (intracellular)
   Genes: Bcep18194_B2181 or MetaCyc_GHLS_5600_MONOMER or MetaCyc_GHLS_7660_MONOMER

6. 6-Phospho-D-glucono-1,5-lactone lactonohydrolase (MNXR4190_i), EC 3.1.1.31
   H2O + 6-O-phosphono-D-glucono-1,5-lactone <=> H(+) + 6-phosphonatooxy-D-gluconate  (intracellular)
   Genes: Bcep18194_A4069 or Bcep18194_A5499 or MetaCyc_GHLS_911_MONOMER

7. ATP:D-Gluconate 6-phosphotransferase (MNXR2794_i), EC 2.7.1.12
   H(+) + 6-phosphonatooxy-D-gluconate + ADP <=> ATP + D-gluconate  (intracellular)
   Genes: Bcep18194_A3749 or MetaCyc_GHLS_590_MONOMER

8. D-Gluconate:(acceptor) 2-oxidoreductase (MNXR59281_i), EC 1.1.99.3
   H(+) + D-gluconate + FAD <=> H(+) + FADH2 + 2-dehydro-D-gluconate  (intracellular)
   Genes: Bcep18194_B1793 or Bcep18194_B1794 or Bcep18194_A5027

9. D-gluconate:NADP+ 2-oxidoreductase (MNXR6884_i), EC 1.1.1.215
   H(+) + 2-dehydro-D-gluconate + NADPH <=> D-gluconate + NADP(+)  (intracellular)
   Genes: Bcep18194_A5027 or Bcep18194_B1793 or Bcep18194_B1794 or MetaCyc_GHLS_1890_MONOMER

10. D-Glucono-1,5-lactone lactonohydrolase (MNXR5689_i), EC 3.1.1.17
   H2O + D-glucono-1,5-lactone <=> H(+) + D-gluconate  (intracellular)
   Genes: MetaCyc_GHLS_7023_MONOMER or MetaCyc_GHLS_7391_MONOMER

11. D-glucose-6-phosphate:NADP+ 1-oxidoreductase (MNXR2456_i), EC 1.1.1.49
   H(+) + 6-O-phosphono-D-glucono-1,5-lactone + NADPH <=> NADP(+) + beta-D-glucose 6-phosphate(2-)  (intracellular)
   Genes: Bcep18194_A4070 or Bcep18194_B0242 or MetaCyc_GHLS_3655_MONOMER or MetaCyc_GHLS_912_MONOMER

12. alpha-D-Glucose 6-phosphate ketol-isomerase (MNXR6501_i), EC 5.1.3.15, 5.3.1.9
   alpha-D-glucose 6-phosphate(2-) <=> beta-D-glucose 6-phosphate(2-)  (intracellular)
   Genes: Bcep18194_A5218

13. beta-D-Glucose:NADP+ 1-oxoreductase (MNXR6068_i), EC 1.1.1.119, 1.1.1.47
   H(+) + D-glucono-1,5-lactone + NADPH <=> beta-D-glucose + NADP(+)  (intracellular)
   Genes: MetaCyc_GHLS_2486_MONOMER

14. 2-deoxy-D-ribose-5-phosphate acetaldehyde-lyase (D-glyceraldehyde-3-phosphate-forming) (MNXR1794_i), EC 4.1.2.4
   D-glyceraldehyde 3-phosphate + acetaldehyde <=> 2-deoxy-D-ribofuranose 5-phosphate(2-)  (intracellular)
   Genes: Bcep18194_C6902 or MetaCyc_GHLS_6986_MONOMER

15. R02750 (MNXR34453_i), EC 2.7.1.15
   H(+) + 2-deoxy-D-ribofuranose 5-phosphate(2-) + ADP <=> ATP + Deoxyribose  (intracellular)
   Genes: Bcep18194_A4749 or Bcep18194_C6906 or Bcep18194_C7623

16. 2-deoxy-D-ribose 1-phosphate 1,5-phosphomutase (MNXR4396_i), EC 5.4.2.7
   2-deoxy-alpha-D-ribose 1-phosphate(2-) <=> 2-deoxy-D-ribofuranose 5-phosphate(2-)  (intracellular)

17. Sedoheptulose-7-phosphate:D-glyceraldehyde-3-phosphate glycolaldehyde transferase (MNXR56324_i), EC 2.2.1.1
   sedoheptulose 7-phosphate(2-) + D-glyceraldehyde 3-phosphate <=> D-xylulose 5-phosphate(2-) + D-ribose 5-phosphate  (intracellular)
   Genes: Bcep18194_A3722 or MetaCyc_GHLS_563_MONOMER

18. ATP:D-ribose-5-phosphate diphosphotransferase (MNXR55861_i), EC 2.7.6.1
   H(+) + AMP + 5-phosphoribosyl diphosphate <=> ATP + D-ribose 5-phosphate  (intracellular)
   Genes: Bcep18194_A6132 or MetaCyc_GHLS_3021_MONOMER

19. ATP:D-ribose 5-phosphotransferase (MNXR57089_i), EC 2.7.1.15
   H(+) + ADP + D-ribose 5-phosphate <=> ATP + beta-D-ribose  (intracellular)
   Genes: Bcep18194_A4749 or Bcep18194_C6906 or Bcep18194_C7623

20. D-ribose-5-phosphate aldose-ketose-isomerase (MNXR55894_i), EC 5.3.1.20, 5.3.1.6
   D-ribulose 5-phosphate(2-) <=> D-ribose 5-phosphate  (intracellular)
   Genes: Bcep18194_A4691 or MetaCyc_GHLS_1553_MONOMER

21. D-Ribose 1,5-phosphomutase (MNXR55844_i), EC 5.4.2.2, 5.4.2.7
   alpha-D-ribose 1-phosphate(2-) <=> D-ribose 5-phosphate  (intracellular)
   Genes: Bcep18194_A3990

22. D-Ribulose-5-phosphate 3-epimerase (MNXR4653_i), EC 5.1.3.1
   D-xylulose 5-phosphate(2-) <=> D-ribulose 5-phosphate(2-)  (intracellular)
   Genes: Bcep18194_A3623 or MetaCyc_GHLS_458_MONOMER

23. D-Fructose 6-phosphate:D-glyceraldehyde-3-phosphate glycolaldehyde transferase (MNXR35646_i), EC 2.2.1.1
   D-xylulose 5-phosphate(2-) + D-erythrose 4-phosphate(2-) <=> D-glyceraldehyde 3-phosphate + beta-D-fructofuranose 6-phosphate(2-)  (intracellular)
   Genes: Bcep18194_A3722 or MetaCyc_GHLS_563_MONOMER

24. sedoheptulose-7-phosphate:D-glyceraldehyde-3-phosphate glyceronetransferase (MNXR35645_i), EC 2.2.1.2
   D-erythrose 4-phosphate(2-) + beta-D-fructofuranose 6-phosphate(2-) <=> sedoheptulose 7-phosphate(2-) + D-glyceraldehyde 3-phosphate  (intracellular)
   Genes: Bcep18194_A5677 or MetaCyc_GHLS_2561_MONOMER

25. D-Fructose-1,6-bisphosphate 1-phosphohydrolase (MNXR39683_i), EC 3.1.3.11
   H2O + D-fructofuranose 1,6-bisphosphate(4-) <=> beta-D-fructofuranose 6-phosphate(2-) + phosphate  (intracellular)
   Genes: Bcep18194_A4125 or MetaCyc_GHLS_973_MONOMER

26. alpha-D-Glucose 6-phosphate ketol-isomerase (MNXR35757_i), EC 5.3.1.9
   beta-D-fructofuranose 6-phosphate(2-) <=> alpha-D-glucose 6-phosphate(2-)  (intracellular)
   Genes: Bcep18194_A5218 or MetaCyc_GHLS_2082_MONOMER

27. ATP:D-fructose-6-phosphate 1-phosphotransferase (MNXR39694_i), EC 2.7.1.11
   H(+) + D-fructofuranose 1,6-bisphosphate(4-) + ADP <=> ATP + beta-D-fructofuranose 6-phosphate(2-)  (intracellular)
   Genes: Bcep18194_A4125

28. ADP:D-fructose-6-phosphate 1-phosphotransferase (MNXR39702_i), EC 2.7.1.146
   H(+) + AMP + D-fructofuranose 1,6-bisphosphate(4-) <=> ADP + beta-D-fructofuranose 6-phosphate(2-)  (intracellular)
   Genes: Bcep18194_A4125

29. ATP:(R)-glycerate 2-phosphotransferase (MNXR2757_i), EC 2.7.1.165, 2.7.1.31
   H(+) + 2-phospho-D-glycerate + ADP <=> D-glycerate + ATP  (intracellular)